Pathway: Mismatch repair - Brevibacillus choshinensis
KEGG pathway bchs03430
Organism: Brevibacillus choshinensis (Prokaryotes > Bacteria > Bacilli > Brevibacillus)
Projected from a reference pathway through KEGG orthologs, so not all of it need apply to this organism.
Only part of this genome's gene assignments is listed here.
Class: Genetic Information Processing > Replication and repair

DNA mismatch repair (MMR) is a highly conserved biological pathway that plays a key role in maintaining genomic stability. MMR corrects DNA mismatches generated during DNA replication, thereby preventing mutations from becoming permanent in dividing cells. MMR also suppresses homologous recombination and was recently shown to play a role in DNA damage signaling. Defects in MMR are associated with genome-wide instability, predisposition to certain types of cancer including HNPCC, resistance to certain chemotherapeutic agents, and abnormalities in meiosis and sterility in mammalian systems. The Escherichia coli MMR pathway has been extensively studied and is well characterized. In E. coli, the mismatch-activated MutS-MutL-ATP complex licenses MutH to incise the nearest unmethylated GATC sequence. UvrD and an exonuclease generate a gap. This gap is filled by pol III and DNA ligase. The GATC sites are then methylated by Dam. Several human MMR proteins have been identified based on their homology to E. coli MMR proteins. These include human homologs of MutS and MutL. Although E. coli MutS and MutL proteins are homodimers, human MutS and MutL homologs are heterodimers. The role of hemimethylated dGATC sites as a signal for strand discrimination is not conserved from E. coli to human. Human MMR is presumed to be nick-directed in vivo, and is thought to discriminate daughter and template strands using a strand-specific nick.

Genes:
  ligA (JNE38_03600): NAD-dependent DNA ligase LigA [K01972; EC 6.5.1.2]
  JNE38_07330: DNA polymerase III subunit alpha [K02337; EC 2.7.7.7]
  dnaN (JNE38_00010): DNA polymerase III subunit beta [K02338; EC 2.7.7.7]
  holA (JNE38_10600): DNA polymerase III subunit delta [K02340; EC 2.7.7.7]
  holB (JNE38_00610): DNA polymerase III subunit delta' [K02341; EC 2.7.7.7]
  JNE38_04355: 3'-5' exonuclease [K02342; EC 2.7.7.7]
  dnaX (JNE38_00540): DNA polymerase III subunit gamma/tau [K02343; EC 2.7.7.7]
  ssb (JNE38_30360): single-stranded DNA-binding protein [K03111]
  mutS (JNE38_17410): DNA mismatch repair protein MutS [K03555]
  mutL (JNE38_17405): DNA mismatch repair endonuclease MutL [K03572]
  JNE38_12125: exodeoxyribonuclease VII large subunit [K03601; EC 3.1.11.6]
  xseB (JNE38_12130): exodeoxyribonuclease VII small subunit [K03602; EC 3.1.11.6]
  pcrA (JNE38_03595): DNA helicase PcrA [K03657; EC 5.6.2.4]
  JNE38_06200: UvrD-helicase domain-containing protein [K03657; EC 5.6.2.4]
  JNE38_17285: UvrD-helicase domain-containing protein [K03657; EC 5.6.2.4]
  JNE38_20920: ATP-dependent helicase [K03657; EC 5.6.2.4]
  JNE38_17720: PolC-type DNA polymerase III [K03763; EC 2.7.7.7]
  JNE38_09080: endonuclease MutS2 [K07456]
  recJ (JNE38_10100): single-stranded-DNA-specific exonuclease RecJ [K07462; EC 3.1.-.-]
